AGORA2 Fusobacterium necrophorum subsp funduliforme Fnf 1007: Purine catabolism
Organism: Fusobacterium necrophorum subsp funduliforme Fnf 1007
11 reactions and 13 genes.

1. 5aizc decarboxylase, EC 4.1.1.21
   5-amino-1-(5-phospho-D-ribosyl)imidazole-4-carboxylate + H+ => 5-amino-1-(5-phospho-D-ribosyl)imidazole + CO2  (cytosol)
   Genes: (unknown gene and HMPREF1127_RS05730) or HMPREF1127_RS05730

2. 5-Hydroxyisourate amidohydrolase
   5-Hydroxyisourate + H2O <=> 5-Hydroxy-2-oxo-4-ureido-2,5-dihydro-1H-imidazole-5-carboxylate + H+  (cytosol)
   Genes: WP_005964618.1 or HMPREF1127_RS10370

3. Allantoate amidinohydrolase, EC 3.5.3.4
   allantoate + H2O <=> (-)-Ureidoglycolate + Urea  (cytosol)
   Genes: WP_005963031.1

4. Purine nucleoside:orthophosphate ribosyltransferase
   Nebularine + phosphate <=> Purine + alpha-D-Ribose 1-phosphate  (cytosol)
   Genes: WP_005960239.1 or WP_005955822.1

5. Purine-Nucleoside Phosphorylase (Guanosine), EC 2.4.2.1, 2.4.2.15
   Guanosine + phosphate <=> Guanine + alpha-D-Ribose 1-phosphate  (cytosol)
   Genes: (HMPREF1127_RS00405 or HMPREF1127_RS00620) or (WP_005960239.1 or WP_005955822.1) or WP_005957046.1

6. Purine-Nucleoside Phosphorylase (Deoxyguanosine), EC 2.4.2.1, 2.4.2.4
   Deoxyguanosine + phosphate <=> 2-Deoxy-D-ribose 1-phosphate + Guanine  (cytosol)
   Genes: (HMPREF1127_RS00405 or HMPREF1127_RS00620) or (WP_005960239.1 or WP_005955822.1)

7. Purine-Nucleoside Phosphorylase (Deoxyadenosine), EC 2.4.2.1
   2-deoxyadenosine + phosphate <=> 2-Deoxy-D-ribose 1-phosphate + Adenine  (cytosol)
   Genes: (HMPREF1127_RS00620 or HMPREF1127_RS00405) or (WP_005960239.1 or WP_005955822.1)

8. Purine-Nucleoside Phosphorylase (Deoxyinosine), EC 2.4.2.1, 2.4.2.4
   Deoxyinosine + phosphate <=> 2-Deoxy-D-ribose 1-phosphate + Hypoxanthine  (cytosol)
   Genes: (HMPREF1127_RS00620 or HMPREF1127_RS00405) or (WP_005955822.1 or WP_005960239.1)

9. Purine-Nucleoside Phosphorylase (Inosine), EC 2.4.2.1, 2.4.2.15
   Inosine + phosphate <=> Hypoxanthine + alpha-D-Ribose 1-phosphate  (cytosol)
   Genes: (HMPREF1127_RS00620 or HMPREF1127_RS00405) or (WP_005955822.1 or WP_005960239.1) or WP_005957046.1

10. xanthine phosphoribosyltransferase, EC 2.4.2.22, 2.4.2.8
   5-Phospho-alpha-D-ribose 1-diphosphate + Xanthine => Diphosphate + Xanthosine 5-phosphate  (cytosol)
   Genes: 1161424.3.1426.peg

11. Xanthine phosphoribosyltransferase, reversible, EC 2.4.2.22, 2.4.2.8
   Diphosphate + Xanthosine 5-phosphate <=> 5-Phospho-alpha-D-ribose 1-diphosphate + Xanthine  (cytosol)
   Genes: HMPREF1127_RS06460 or (WP_005957772.1 or HMPREF1127_RS07080)